16S rRNA modification in Mycolicibacterium smegmatis MC2 155

Genome GCF_000015005.1 (Actinomycetota); 10 of 16 orthologous groups present.

- RsmA, 16S rRNA A1518 and A1519 N6-dimethyltransferase RsmA/KsgA/DIM1 (COG0030; EC 2.1.1.182): MSMEG_RS08045 (WP_011727797.1, 386 aa), MSMEG_RS26200 (WP_029104414.1, 310 aa)
  adenosine(1518)/adenosine(1519) in 16S rRNA + 4 S-adenosyl-L-methionine = N(6)-dimethyladenosine(1518)/N(6)-dimethyladenosine(1519) in 16S rRNA + 4 S-adenosyl-L-homocysteine + 4 H(+)
- RsmB, 16S rRNA C967 or C1407 C5-methylase, RsmB/RsmF family (COG0144; EC 2.1.1.176): MSMEG_RS14885 (WP_011728793.1, 464 aa)
  cytidine(967) in 16S rRNA + S-adenosyl-L-methionine = 5-methylcytidine(967) in 16S rRNA + S-adenosyl-L-homocysteine + H(+)
- RsmD, 16S rRNA G966 N2-methylase RsmD (COG0742; EC 2.1.1.171): MSMEG_RS11695 (WP_029104349.1, 184 aa)
  guanosine(966) in 16S rRNA + S-adenosyl-L-methionine = N(2)-methylguanosine(966) in 16S rRNA + S-adenosyl-L-homocysteine + H(+)
- RsmE, 16S rRNA U1498 N3-methylase RsmE (COG1385; EC 2.1.1.193): MSMEG_RS21745 (WP_011729879.1, 246 aa)
  uridine(1498) in 16S rRNA + S-adenosyl-L-methionine = N(3)-methyluridine(1498) in 16S rRNA + S-adenosyl-L-homocysteine + H(+)
- RsmG, 16S rRNA G527 N7-methylase RsmG (COG0357; EC 2.1.1.170): MSMEG_RS33430 (WP_036454143.1, 238 aa)
  guanosine(527) in 16S rRNA + S-adenosyl-L-methionine = N(7)-methylguanosine(527) in 16S rRNA + S-adenosyl-L-homocysteine
- RmsH, 16S rRNA C1402 N4-methylase RsmH (COG0275; EC 2.1.1.199): MSMEG_RS20490 (WP_011729663.1, 326 aa)
  cytidine(1402) in 16S rRNA + S-adenosyl-L-methionine = N(4)-methylcytidine(1402) in 16S rRNA + S-adenosyl-L-homocysteine + H(+)
- RsmI, 16S rRNA C1402 (ribose-2'-O) methylase RsmI (COG0313; EC 2.1.1.198): MSMEG_RS26240 (WP_011730540.1, 278 aa)
  cytidine(1402) in 16S rRNA + S-adenosyl-L-methionine = 2'-O-methylcytidine(1402) in 16S rRNA + S-adenosyl-L-homocysteine + H(+)
- RimM, 16S rRNA maturation factor RimM (COG0806): MSMEG_RS11815 (WP_011728341.1, 173 aa)
- RsuA, 16S rRNA U516 or 23S rRNA U2605 pseudouridylate synthase RsuA (COG1187; EC 5.4.99.19): MSMEG_RS18125 (WP_003895185.1, 247 aa)
  uridine(516) in 16S rRNA = pseudouridine(516) in 16S rRNA
- YbeY, 16S rRNA maturation RNase YbeY (COG0319): MSMEG_RS21725 (WP_003895867.1, 178 aa)
Not found in this genome: RsmC (COG2813), IMP4 (COG2136), Nop10 (COG2260), Tsr3 (COG2042), GAR1 (COG3277), RlmE (COG0293)
